Organism: Mesorhizobium hungaricum. Proteins placed by automatic annotation (unreviewed entries).

Member: tRNA (guanine(46)-N(7))-methyltransferase (EC 2.1.1.33). Genes: trmB (QV13_21485, A0A1C2DJM0)
  guanosine(46) in tRNA + S-adenosyl-L-methionine = N(7)-methylguanosine(46) in tRNA + S-adenosyl-L-homocysteine [RHEA:42708]

Pathway: N(7)-methylguanine-tRNA biosynthesis (trna modification) in Mesorhizobium hungaricum.
